Organism: Vreelandella nanhaiensis. Proteins placed by automatic annotation (unreviewed entries).

Sub-pathway: L-tryptophan from chorismate
Step 2 of 5: anthranilate phosphoribosyltransferase (EC 2.4.2.18). Genes: trpD (ELY38_14545, A0A3S0W2I5)
  N-(5-phospho-beta-D-ribosyl)anthranilate + diphosphate = 5-phospho-alpha-D-ribose 1-diphosphate + anthranilate [RHEA:11768]
Step 3 of 5: phosphoribosylanthranilate isomerase (EC 5.3.1.24). Genes: trpF (ELY38_12675, A0A433KM23)
  N-(5-phospho-beta-D-ribosyl)anthranilate = 1-(2-carboxyphenylamino)-1-deoxy-D-ribulose 5-phosphate [RHEA:21540]
Step 4 of 5: indole-3-glycerol-phosphate synthase (EC 4.1.1.48). Genes: trpC (ELY38_14540, A0A433KJH2)
  1-(2-carboxyphenylamino)-1-deoxy-D-ribulose 5-phosphate + H(+) = (1S,2R)-1-C-(indol-3-yl)glycerol 3-phosphate + CO2 + H2O [RHEA:23476]
Step 5 of 5: tryptophan synthase (EC 4.2.1.20). Genes: trpA (ELY38_12665, A0A3S0XUW0), trpA (ELY38_00645, A0A3S0Y781), trpB (ELY38_00650, A0A3S1DU31), trpB (ELY38_12670, A0A433KMB0)
  (1S,2R)-1-C-(indol-3-yl)glycerol 3-phosphate + L-serine = D-glyceraldehyde 3-phosphate + L-tryptophan + H2O [RHEA:10532]

Pathway: L-tryptophan biosynthesis (amino-acid biosynthesis) in Vreelandella nanhaiensis.
